# Oxidative phosphorylation - Megasphaera hexanoica
KEGG pathway mhw00190
Organism: Megasphaera hexanoica (Prokaryotes > Bacteria > other Bacillota > Megasphaera)
Genes are placed on KEGG's reference pathway by orthology. The organism may not use every step.
Class: Metabolism > Energy metabolism

## Genes
* ACT01_09770: ATP synthase subunit alpha [K02111; EC 7.1.2.2, 7.2.2.1]
* ACT01_09760: ATP synthase subunit beta [K02112; EC 7.1.2.2, 7.2.2.1]
* ACT01_09765: ATP F0F1 synthase subunit gamma [K02115]
* ACT01_09775: ATP synthase F1 subunit delta [K02113]
* ACT01_09755: ATP synthase F1 subunit epsilon [K02114]
* ACT01_09790: ATP synthase F0 subunit A [K02108]
* ACT01_09780: ATP synthase F0 subunit beta [K02109]
* ACT01_09785: ATP synthase F0 subunit C [K02110]
* ACT01_08535: inorganic diphosphatase [K15986; EC 3.6.1.1]
* ACT01_07975: polyphosphate kinase [K00937; EC 2.7.4.1]

## Modules complete in this genome
* F-type ATPase, prokaryotes and chloroplasts (M00157)
